Pyridoxal 5'-phosphate salvage in Sphingopyxis witflariensis

Class: Cofactor metabolism. Proteins placed by automatic annotation (unreviewed entries).

Sub-pathway: pyridoxal 5'-phosphate from pyridoxine 5'-phosphate
Step 1 of 1: pyridoxal 5'-phosphate synthase (EC 1.4.3.5). Genes: pdxH (CDQ91_12010, A0A246JTS8)
  pyridoxine 5'-phosphate + O2 = pyridoxal 5'-phosphate + H2O2 [RHEA:15149]
  pyridoxamine 5'-phosphate + O2 + H2O = pyridoxal 5'-phosphate + H2O2 + NH4(+) [RHEA:15817]
